Organism: Subdoligranulum variabile DSM 15176
Category: Metabolite Pathway / Metabolic
Propagated by homology from SMP0000991

Reactions among these elements
1. NADPH + Hydrogen Ion + 1-Deoxy-D-xylulose 5-phosphate => NADP + 2-C-methyl-D-erythritol 4-phosphate; enzyme: 1-deoxy-D-xylulose 5-phosphate reductoisomerase
2. 2-C-Methyl-D-erythritol 4-phosphate <=> 1-Deoxy-D-xylulose 5-phosphate; enzyme: 1-deoxy-D-xylulose 5-phosphate reductoisomerase

Proteins
1-deoxy-D-xylulose-5-phosphate synthase; 1-deoxy-D-xylulose 5-phosphate reductoisomerase; 4-diphosphocytidyl-2-C-methyl-D-erythritol kinase; 4-hydroxy-3-methylbut-2-en-1-yl diphosphate synthase (flavodoxin); 4-hydroxy-3-methylbut-2-enyl diphosphate reductase; Pyruvate dehydrogenase

Genes in the diagram
dxs, dxr, ispF, ispE, ispG, ispH, SUBVAR_04322

Compounds and other labels in the diagram
1-Deoxy-D-xylulose 5-phosphate; 1-hydroxy-2-methyl-2-(E)-butenyl 4-diphosphate;  2-C-Methyl-D-erythritol-2,4-cyclodiphosphate; 2-C-methyl-D-erythritol 4-phosphate; 2-phospho-4-(cytidine 5'-diphospho)-2-C-methyl-D-erythritol; 4-(cytidine 5'-diphospho)-2-C-methyl-D-erythritol; 4Fe-4S; an oxidized flavodoxin; a reduced flavodoxin; Cobalt; Cytidine monophosphate; Cytidine triphosphate; D-Glyceraldehyde 3-phosphate; Dimethylallylpyrophosphate; FAD; Isopentenyl pyrophosphate; Magnesium; Manganese; NADH; NADP; NADPH; Phosphate; Protein; Zinc (II) ion

Description
The biosynthesis of isoprenoids starts with a D-glyceraldehyde 3-phosphate interacting with a hydrogen ion through a 1-deoxyxylulose-5-phosphate synthase resulting in a carbon dioxide and 1-Deoxy-D-xylulose. The latter compound then interacts with a hydrogen ion through a NADPH driven 1-deoxy-D-xylulose 5-phosphate reductoisomerase resulting in a NADP and a 2-C-methyl-D-erythritol 4-phosphate. The latter compound then interacts with a cytidine triphosphate and a hydrogen ion through a 4-diphosphocytidyl-2C-methyl-D-erythritol synthase resulting in a pyrophosphate and a 4-(cytidine 5'-diphospho)-2-C-methyl-D-erythritol. The latter compound is then phosphorylated through an ATP driven 4-diphosphocytidyl-2-C-methylerythritol kinase resulting in a release of an ADP, a hydrogen ion and a 2-phospho-4-(cytidine 5'-diphospho)-2-C-methyl-D-erythritol. The latter compound then interacts with a 2C-methyl-D-erythritol 2,4-cyclodiphosphate synthase resulting in the release of a 2-C-methyl-D-erythritol-2,4-cyclodiphosphate resulting in the release of a cytidine monophosphate and 2-C-methyl-D-erythritol-2,4-cyclodiphosphate. The latter compound then interacts with a reduced flavodoxin through a 1-hydroxy-2-methyl-2-(E)-butenyl 4-diphosphate synthase resulting in the release of a water molecule, a hydrogen ion, an oxidized flavodoxin and a 1-hydroxy-2-methyl-2-(E)-butenyl 4-diphosphate. The compound 1-hydroxy-2-methyl-2-(E)-butenyl 4-diphosphate can interact with an NADPH,a hydrogen ion through a 1-hydroxy-2-methyl-2-(E)-butenyl 4-diphosphate reductase resulting in a NADP, a water molecule and either a Dimethylallylpyrophosphate or a Isopentenyl pyrophosphate. These two last compounds can be are isomers that can be produced through a isopentenyl diphosphate isomerase. Dimethylallylpyrophosphate interacts with the isopentenyl pyrophosphate through a geranyl diphosphate synthase / farnesyl diphosphate synthase resulting in a pyrophosphate and a geranyl--PP. The latter compound interacts with a Isopentenyl pyrophosphate through a geranyl diphosphate synthase / farnesyl diphosphate synthase resulting in the release of a pyrophosphate and a farnesyl pyrophosphate. The latter compound interacts with isopentenyl pyrophosphate either through a undecaprenyl diphosphate synthase resulting in a release of a pyrophosphate and a di-trans,octa-cis-undecaprenyl diphosphate or through a octaprenyl diphosphate synthase resulting in a pyrophosphate and an octaprenyl diphosphate

Pathway: Secondary Metabolites: Isoprenoid Biosynthesis (Nonmevalonate Pathway) (SMP0450348)